A KEGG organism pathway
Organism: Alloalcanivorax dieselolei (Prokaryotes > Bacteria > other Gammaproteobacteria > Alloalcanivorax)
Genes are placed on KEGG's reference pathway by orthology. The organism may not use every step.

## Reactions
* Malonyl-CoA + Acyl-carrier protein => Malonyl-[acyl-carrier protein]. Malonyl-CoA + Acyl-carrier protein <=> CoA + Malonyl-[acyl-carrier protein] (R01626, EC 2.3.1.39). Catalysed by [acyl-carrier-protein] S-malonyltransferase: fabD (B5T_02732).
* Apo-[acyl-carrier protein] => Acyl-carrier protein. CoA + Apo-[acyl-carrier protein] <=> Adenosine 3',5'-bisphosphate + Acyl-carrier protein (R01625, EC 2.7.8.7). Catalysed by enterobactin synthetase component D / holo-[acyl-carrier protein] synthase: B5T_00926.

## Other genes on the map
* acpP (B5T_02730): Acyl carrier protein [K02078]

This pathway is Mycolic acid biosynthesis - Alloalcanivorax dieselolei.
KEGG pathway adi00074
Class: Metabolism > Lipid metabolism

Mycolic acids are alpha-alkyl, beta-hydroxy long-chain fatty acids, which are essential components of the cell walls of mycobacteria and related bacteria such as Nocardia and Rhodococcus. The structures of mycolic acids are composed of a meromycolic chain and an alpha-branch. Functional groups and carbon chain lengths vary depending on the genus, species and strain levels of bacteria. Corynebacteria also synthesize mycolic acids, called corynomycolic acids, which are shorter and less modified than mycobacterial mycolic acids. In mycobacteria, the biosynthetic pathway starts with de novo synthesis and elongation of fatty acids by FAS I and FAS II, respectively. FAS II products undergo further elongation, desaturation and modification to produce meromycolic acids, while carboxylation of very-long-chain acyl-CoA further elongated by FAS I yields carboxyacyl-CoA (alpha-branch). Mycolic beta-ketoester formed by condensation of the activated meromycolic chain and the carboxylated acyl chain, upon reduction, leads to the mature mycolate, TMM (trehalose monomycolate). Mycolyltransferase (Ag85) then catalyzes the transfer of a mycolate from TMM to the cell wall arabinogalactan and to other TMMs to form mAGP and TDM (trehalose dimycolate), respectively.
